Menaquinone biosynthesis in Mycolicibacterium fluoranthenivorans

Class: Quinol/quinone metabolism. Proteins placed by automatic annotation (unreviewed entries).

Sub-pathway: menaquinol from 1,4-dihydroxy-2-naphthoate
Step 1 of 2: 1,4-dihydroxy-2-naphthoate polyprenyltransferase (EC 2.5.1.74). Genes: menA (FHU31_001138, A0A7X5ZBD9)
  an all-trans-polyprenyl diphosphate + 1,4-dihydroxy-2-naphthoate + H(+) = a 2-demethylmenaquinol + CO2 + diphosphate [RHEA:26478]
Step 2 of 2: demethylmenaquinone methyltransferase (EC 2.1.1.163). Genes: menG (FHU31_001190, A0A7X5TWU8)
  a 2-demethylmenaquinol + S-adenosyl-L-methionine = a menaquinol + S-adenosyl-L-homocysteine + H(+) [RHEA:42640]

Not placed at a step:
Member: o-succinylbenzoate synthase (EC 4.2.1.113). Genes: menC (FHU31_001176, A0A7X5TWV0)
  (1R,6R)-6-hydroxy-2-succinyl-cyclohexa-2,4-diene-1-carboxylate = 2-succinylbenzoate + H2O [RHEA:10196]
Member: 2-succinyl-5-enolpyruvyl-6-hydroxy-3-cyclohexene-1-carboxylic-acid synthase (EC 2.2.1.9). Genes: menD (FHU31_001180, A0A7X5TWW1)
  isochorismate + 2-oxoglutarate + H(+) = 5-enolpyruvoyl-6-hydroxy-2-succinyl-cyclohex-3-ene-1-carboxylate + CO2 [RHEA:25593]
Member: 1,4-dihydroxy-2-naphthoyl-CoA synthase (EC 4.1.3.36). Genes: menB (FHU31_001167, A0A7X5ZBF0)
  2-succinylbenzoyl-CoA + H(+) = 1,4-dihydroxy-2-naphthoyl-CoA + H2O [RHEA:26562]
